A KEGG organism pathway
Organism: Neisseria arctica (Prokaryotes > Bacteria > Betaproteobacteria > Neisseria)
Genes are placed on KEGG's reference pathway by orthology. The organism may not use every step.

Reaction sequence 1
Step 1: L-Glutamate => L-Glutamyl-tRNA(Glu). tRNA(Glu) + L-Glutamate + ATP <=> L-Glutamyl-tRNA(Glu) + Diphosphate + AMP (R05578, EC 6.1.1.17). Catalysed by glutamyl-tRNA synthetase: gltX (LVJ86_10610).
Step 2: L-Glutamyl-tRNA(Glu) => (S)-4-Amino-5-oxopentanoate. L-Glutamyl-tRNA(Glu) + NADPH + H+ <=> (S)-4-Amino-5-oxopentanoate + tRNA(Glu) + NADP+ (R04109, EC 1.2.1.70). Catalysed by glutamyl-tRNA reductase: hemA (LVJ86_05755).
Step 3: (S)-4-Amino-5-oxopentanoate => 5-Aminolevulinate. 5-Aminolevulinate <=> (S)-4-Amino-5-oxopentanoate (R02272, EC 5.4.3.8). Catalysed by glutamate-1-semialdehyde 2,1-aminomutase: hemL (LVJ86_00905).
Step 4: 5-Aminolevulinate => Porphobilinogen. 2 5-Aminolevulinate <=> Porphobilinogen + 2 H2O (R00036, EC 4.2.1.24). Catalysed by porphobilinogen synthase: hemB (LVJ86_07445).
Step 5: Porphobilinogen => Hydroxymethylbilane. 4 Porphobilinogen + H2O <=> Hydroxymethylbilane + 4 Ammonia (R00084, EC 2.5.1.61). Catalysed by hydroxymethylbilane synthase: hemC (LVJ86_08645).
Step 6: Hydroxymethylbilane => Uroporphyrinogen III. Hydroxymethylbilane <=> Uroporphyrinogen III + H2O (R03165, EC 4.2.1.75). Catalysed by uroporphyrinogen-III synthase: LVJ86_08640.
Step 7: Uroporphyrinogen III => Coproporphyrinogen III. Uroporphyrinogen III <=> Coproporphyrinogen III + 4 CO2 (R03197, EC 4.1.1.37). Catalysed by uroporphyrinogen decarboxylase: hemE (LVJ86_08625).
Step 8: Coproporphyrinogen III => Protoporphyrinogen IX. Coproporphyrinogen III + Oxygen <=> Protoporphyrinogen IX + 2 CO2 + 2 H2O (R03220, EC 1.3.3.3). Catalysed by coproporphyrinogen III oxidase: hemF (LVJ86_06505). Alternatively: Coproporphyrinogen III + 2 S-Adenosyl-L-methionine <=> Protoporphyrinogen IX + 2 CO2 + 2 L-Methionine + 2 5'-Deoxyadenosine (R06895, EC 1.3.98.3). Catalysed by oxygen-independent coproporphyrinogen III oxidase: hemN (LVJ86_09300).
Step 9: Protoporphyrinogen IX => Protoporphyrin. Protoporphyrinogen IX + 3 Acceptor <=> Protoporphyrin + 3 Reduced acceptor (R12605, EC 1.3.99.-). Catalysed by protoporphyrinogen IX oxidase: LVJ86_00885.
Step 10: Protoporphyrin => Heme. Protoporphyrin + Fe2+ <=> Heme + 2 H+ (R00310, EC 4.98.1.1). Catalysed by protoporphyrin/coproporphyrin ferrochelatase: hemH (LVJ86_09070).

Reaction sequence 2
Step 1: L-Glutamyl-tRNA(Glu) => (S)-4-Amino-5-oxopentanoate. Reaction R04109 (hemA), as in step 2 of reaction sequence 1.
Step 2: (S)-4-Amino-5-oxopentanoate => 5-Aminolevulinate. Reaction R02272 (hemL), as in step 3 of reaction sequence 1.
Step 3: 5-Aminolevulinate => Porphobilinogen. Reaction R00036 (hemB), as in step 4 of reaction sequence 1.
Step 4: Porphobilinogen => Hydroxymethylbilane. Reaction R00084 (hemC), as in step 5 of reaction sequence 1.
Step 5: Hydroxymethylbilane => Uroporphyrinogen III. Reaction R03165 (LVJ86_08640), as in step 6 of reaction sequence 1.
Step 6: Uroporphyrinogen III => Precorrin 2. 2 S-Adenosyl-L-methionine + Uroporphyrinogen III <=> 2 S-Adenosyl-L-homocysteine + Precorrin 2 (R03194, EC 2.1.1.107). Catalysed by uroporphyrin-III C-methyltransferase / precorrin-2 dehydrogenase / sirohydrochlorin ferrochelatase: cysG (LVJ86_03275); uroporphyrin-III C-methyltransferase: LVJ86_08635.
Step 7: Precorrin 2 => Sirohydrochlorin. Precorrin 2 + NAD+ <=> Sirohydrochlorin + NADH + H+ (R03947, EC 1.3.1.76). Catalysed by uroporphyrin-III C-methyltransferase / precorrin-2 dehydrogenase / sirohydrochlorin ferrochelatase: cysG.
Step 8: Sirohydrochlorin => Siroheme. Siroheme + 2 H+ <=> Fe2+ + Sirohydrochlorin (R02864, EC 4.99.1.4). Catalysed by uroporphyrin-III C-methyltransferase / precorrin-2 dehydrogenase / sirohydrochlorin ferrochelatase: cysG.

Further reactions
Coproporphyrin III => Fe-coproporphyrin III. Fe-coproporphyrin III + 2 H+ <=> Coproporphyrin III + Fe2+ (R11329, EC 4.99.1.9). Catalysed by protoporphyrin/coproporphyrin ferrochelatase: hemH.
Uroporphyrinogen I => Coproporphyrinogen I. Uroporphyrinogen I <=> Coproporphyrinogen I + 4 CO2 (R04972, EC 4.1.1.37). Catalysed by uroporphyrinogen decarboxylase: hemE.
Fe2+ => Fe3+. Oxygen + 4 Fe2+ + 4 H+ <=> 4 Fe3+ + 2 H2O (R00078, EC 1.16.3.1). Catalysed by bacterioferritin: bfr (LVJ86_05910), bfr (LVJ86_05915).

The pathway described above: Porphyrin metabolism - Neisseria arctica
KEGG pathway naw00860
Class: Metabolism > Metabolism of cofactors and vitamins

Modules complete in this genome
Heme biosynthesis, plants and bacteria, glutamate => heme (M00121)
Siroheme biosynthesis, glutamyl-tRNA => siroheme (M00846)
